Kdo transfer to lipid IVA I

Organism: Oryza punctata
Source: OpunctataCyc enzyme list, placed on PMN pathways by enzyme name (computationally predicted pathway/genome database)

Reactions in order:
1. CMP-3-deoxy-β-D-manno-octulosonate + lipid IVA (E. coli) => α-Kdo-(2→6)-lipid IVA (E. coli) + CMP + H+ (EC 2.4.99.12; KDOTRANS-RXN)
   enzyme: 3-deoxy-D-manno-octulosonic acid transferase, encoded by OPUNC01G36680
2. CMP-3-deoxy-β-D-manno-octulosonate + α-Kdo-(2→6)-lipid IVA (E. coli) => α-Kdo-(2->4)-α-Kdo-(2->6)-lipid IVA (E. coli) + CMP + H+ (EC 2.4.99.13; KDOTRANS2-RXN)
   enzyme: KDO transferase, encoded by OPUNC01G36680

Genes (1): OPUNC01G36680

Identifier: KDOSYN-PWY
Pathway class: Kdo Transfer to Lipid IVA
Linked pathways: lipid A disaccharide (E. coli) -> lipid IVA biosynthesis; α-Kdo-(2->4)-α-Kdo-(2->6)-lipid IVA (E. coli) -> (Kdo)2-lipid A biosynthesis (E. coli); CMP-3-deoxy-β-D-manno-octulosonate -> CMP-3-deoxy-D-manno-octulosonate biosynthesis; lipid IVA (E. coli) -> lipid IVA biosynthesis
Evidence in the reference record: experimental
